L-phenylalanine biosynthesis in Lophiotrema nucula

Class: Amino-acid biosynthesis. Proteins placed by automatic annotation (unreviewed entries).

Sub-pathway: phenylpyruvate from prephenate
Step 1 of 1: prephenate dehydratase (EC 4.2.1.51). Genes: BDV96DRAFT_646983 (A0A6A5Z7V9)
  prephenate + H(+) = 3-phenylpyruvate + CO2 + H2O [RHEA:21648]
